Lipid metabolism > lipid trafficking > endoplasmic reticulum-plasma membrane lipid transfer > lipid transfer protein (ORP3a)
Capsicum annuum, MapMan bin assignment (PLAZA 5.0)

Identifier: 5.8.1.1
Parent bin: Lipid metabolism > lipid trafficking > endoplasmic reticulum-plasma membrane lipid transfer

Genes assigned to this bin (1):
- CAN.G324.10
